Organism: Aliivibrio wodanis. Proteins placed by automatic annotation (unreviewed entries).

Sub-pathway: menaquinol from 1,4-dihydroxy-2-naphthoate
Step 1 of 2: 1,4-dihydroxy-2-naphthoate polyprenyltransferase (EC 2.5.1.74). Genes: menA (AWOD_I_2462, A0A090KLU0)
  an all-trans-polyprenyl diphosphate + 1,4-dihydroxy-2-naphthoate + H(+) = a 2-demethylmenaquinol + CO2 + diphosphate [RHEA:26478]
Step 2 of 2: demethylmenaquinone methyltransferase (EC 2.1.1.163); 2-methoxy-6-polyprenyl-1,4-benzoquinol methylase (EC 2.1.1.201). Genes: ubiE (AWOD_I_0045, A0A090ILP5)
  a 2-demethylmenaquinol + S-adenosyl-L-methionine = a menaquinol + S-adenosyl-L-homocysteine + H(+) [RHEA:42640]
  a 2-methoxy-6-(all-trans-polyprenyl)benzene-1,4-diol + S-adenosyl-L-methionine = a 5-methoxy-2-methyl-3-(all-trans-polyprenyl)benzene-1,4-diol + S-adenosyl-L-homocysteine + H(+) [RHEA:28286]

Not placed at a step:
Member: o-succinylbenzoate synthase (EC 4.2.1.113). Genes: menC (AWOD_I_1787, A0A090IR92)
  (1R,6R)-6-hydroxy-2-succinyl-cyclohexa-2,4-diene-1-carboxylate = 2-succinylbenzoate + H2O [RHEA:10196]
Member: isochorismate synthase (EC 5.4.4.2). Genes: menF (AWOD_I_1791, A0A090IMZ4)
  chorismate = isochorismate [RHEA:18985]
Member: 2-succinyl-5-enolpyruvyl-6-hydroxy-3-cyclohexene-1-carboxylic-acid synthase (EC 2.2.1.9). Genes: menD (AWOD_I_1790, A0A090ILY7)
  isochorismate + 2-oxoglutarate + H(+) = 5-enolpyruvoyl-6-hydroxy-2-succinyl-cyclohex-3-ene-1-carboxylate + CO2 [RHEA:25593]
Member: 2-succinyl-6-hydroxy-2,4-cyclohexadiene-1-carboxylate synthase (EC 4.2.99.20). Genes: menH (AWOD_I_1789, A0A090ITY7)
  5-enolpyruvoyl-6-hydroxy-2-succinyl-cyclohex-3-ene-1-carboxylate = (1R,6R)-6-hydroxy-2-succinyl-cyclohexa-2,4-diene-1-carboxylate + pyruvate [RHEA:25597]
Member: 1,4-dihydroxy-2-naphthoyl-CoA synthase (EC 4.1.3.36). Genes: menB (AWOD_I_1788, A0A090KJX1)
  2-succinylbenzoyl-CoA + H(+) = 1,4-dihydroxy-2-naphthoyl-CoA + H2O [RHEA:26562]

Pathway: menaquinone biosynthesis (quinol/quinone metabolism) in Aliivibrio wodanis.
